A KEGG organism pathway
Organism: Streptococcus parasuis (Prokaryotes > Bacteria > Bacilli > Streptococcus)
Derived from the reference map by orthology, which does not show that the pathway is active here.

Reaction sequence 1
1) Acetyl-[acyl-carrier protein] + Malonyl-[acyl-carrier protein] => Acetoacetyl-[acp]. Acetyl-[acyl-carrier protein] + Malonyl-[acyl-carrier protein] <=> Acetoacetyl-[acp] + CO2 + Acyl-carrier protein (R04355, EC 2.3.1.179). Catalysed by 3-oxoacyl-[acyl-carrier-protein] synthase II: fabF (KQ224_04290).
2) Acetoacetyl-[acp] <=> (3R)-3-Hydroxybutanoyl-[acyl-carrier protein]. (3R)-3-Hydroxybutanoyl-[acyl-carrier protein] + NADP+ <=> Acetoacetyl-[acp] + NADPH + H+ (R04533, EC 1.1.1.100). Catalysed by 3-oxoacyl-[acyl-carrier protein] reductase: fabG (KQ224_04295), KQ224_09550.
3) (3R)-3-Hydroxybutanoyl-[acyl-carrier protein] <=> But-2-enoyl-[acyl-carrier protein]. (3R)-3-Hydroxybutanoyl-[acyl-carrier protein] <=> But-2-enoyl-[acyl-carrier protein] + H2O (R04428, EC 4.2.1.59). Catalysed by 3-hydroxyacyl-[acyl-carrier-protein] dehydratase: fabZ (KQ224_04280).
4) But-2-enoyl-[acyl-carrier protein] <=> Butyryl-[acp]. Butyryl-[acp] + NAD+ <=> But-2-enoyl-[acyl-carrier protein] + NADH + H+ (R04429, EC 1.3.1.9). Catalysed by enoyl-[acyl-carrier protein] reductase II: fabK (KQ224_04305).
5) Butyryl-[acp] + Malonyl-[acyl-carrier protein] => 3-Oxohexanoyl-[acp]. Butyryl-[acp] + Malonyl-[acyl-carrier protein] <=> 3-Oxohexanoyl-[acp] + CO2 + Acyl-carrier protein (R04952, EC 2.3.1.179). Catalysed by 3-oxoacyl-[acyl-carrier-protein] synthase II: fabF.
6) 3-Oxohexanoyl-[acp] <=> (3R)-3-Hydroxyhexanoyl-[acyl-carrier protein]. (3R)-3-Hydroxyhexanoyl-[acyl-carrier protein] + NADP+ <=> 3-Oxohexanoyl-[acp] + NADPH + H+ (R04953, EC 1.1.1.100). Catalysed by 3-oxoacyl-[acyl-carrier protein] reductase: fabG, KQ224_09550.
7) (3R)-3-Hydroxyhexanoyl-[acyl-carrier protein] <=> trans-Hex-2-enoyl-[acp]. (3R)-3-Hydroxyhexanoyl-[acyl-carrier protein] <=> trans-Hex-2-enoyl-[acp] + H2O (R04954, EC 4.2.1.59). Catalysed by 3-hydroxyacyl-[acyl-carrier-protein] dehydratase: fabZ.
8) trans-Hex-2-enoyl-[acp] <=> Hexanoyl-[acp]. Hexanoyl-[acp] + NAD+ <=> trans-Hex-2-enoyl-[acp] + NADH + H+ (R04955, EC 1.3.1.9). Catalysed by enoyl-[acyl-carrier protein] reductase II: fabK.
9) Hexanoyl-[acp] + Malonyl-[acyl-carrier protein] => 3-Oxooctanoyl-[acp]. Hexanoyl-[acp] + Malonyl-[acyl-carrier protein] <=> 3-Oxooctanoyl-[acp] + CO2 + Acyl-carrier protein (R04957, EC 2.3.1.179). Catalysed by 3-oxoacyl-[acyl-carrier-protein] synthase II: fabF.
10) 3-Oxooctanoyl-[acp] <=> (3R)-3-Hydroxyoctanoyl-[acyl-carrier protein]. (3R)-3-Hydroxyoctanoyl-[acyl-carrier protein] + NADP+ <=> 3-Oxooctanoyl-[acp] + NADPH + H+ (R04536, EC 1.1.1.100). Catalysed by 3-oxoacyl-[acyl-carrier protein] reductase: fabG, KQ224_09550.
11) (3R)-3-Hydroxyoctanoyl-[acyl-carrier protein] <=> trans-Oct-2-enoyl-[acp]. (3R)-3-Hydroxyoctanoyl-[acyl-carrier protein] <=> trans-Oct-2-enoyl-[acp] + H2O (R04537, EC 4.2.1.59). Catalysed by 3-hydroxyacyl-[acyl-carrier-protein] dehydratase: fabZ.
12) trans-Oct-2-enoyl-[acp] <=> Octanoyl-[acp]. Octanoyl-[acp] + NAD+ <=> trans-Oct-2-enoyl-[acp] + NADH + H+ (R04958, EC 1.3.1.9). Catalysed by enoyl-[acyl-carrier protein] reductase II: fabK.
13) Octanoyl-[acp] + Malonyl-[acyl-carrier protein] => 3-Oxodecanoyl-[acp]. Octanoyl-[acp] + Malonyl-[acyl-carrier protein] <=> 3-Oxodecanoyl-[acp] + CO2 + Acyl-carrier protein (R04960, EC 2.3.1.179). Catalysed by 3-oxoacyl-[acyl-carrier-protein] synthase II: fabF.
14) 3-Oxodecanoyl-[acp] <=> (3R)-3-Hydroxydecanoyl-[acyl-carrier protein]. (3R)-3-Hydroxydecanoyl-[acyl-carrier protein] + NADP+ <=> 3-Oxodecanoyl-[acp] + NADPH (R04534, EC 1.1.1.100). Catalysed by 3-oxoacyl-[acyl-carrier protein] reductase: fabG, KQ224_09550.
15) (3R)-3-Hydroxydecanoyl-[acyl-carrier protein] <=> trans-Dec-2-enoyl-[acp]. (3R)-3-Hydroxydecanoyl-[acyl-carrier protein] <=> trans-Dec-2-enoyl-[acp] + H2O (R04535, EC 4.2.1.59). Catalysed by 3-hydroxyacyl-[acyl-carrier-protein] dehydratase: fabZ.
16) trans-Dec-2-enoyl-[acp] <=> Decanoyl-[acp]. Decanoyl-[acp] + NAD+ <=> trans-Dec-2-enoyl-[acp] + NADH + H+ (R04961, EC 1.3.1.9). Catalysed by enoyl-[acyl-carrier protein] reductase II: fabK.
17) Decanoyl-[acp] + Malonyl-[acyl-carrier protein] => 3-Oxododecanoyl-[acp]. Decanoyl-[acp] + Malonyl-[acyl-carrier protein] <=> 3-Oxododecanoyl-[acp] + CO2 + Acyl-carrier protein (R04963, EC 2.3.1.179). Catalysed by 3-oxoacyl-[acyl-carrier-protein] synthase II: fabF.
18) 3-Oxododecanoyl-[acp] <=> (3R)-3-Hydroxydodecanoyl-[acyl-carrier protein]. (3R)-3-Hydroxydodecanoyl-[acyl-carrier protein] + NADP+ <=> 3-Oxododecanoyl-[acp] + NADPH + H+ (R04964, EC 1.1.1.100). Catalysed by 3-oxoacyl-[acyl-carrier protein] reductase: fabG, KQ224_09550.
19) (3R)-3-Hydroxydodecanoyl-[acyl-carrier protein] <=> trans-Dodec-2-enoyl-[acp]. (3R)-3-Hydroxydodecanoyl-[acyl-carrier protein] <=> trans-Dodec-2-enoyl-[acp] + H2O (R04965, EC 4.2.1.59). Catalysed by 3-hydroxyacyl-[acyl-carrier-protein] dehydratase: fabZ.
20) trans-Dodec-2-enoyl-[acp] <=> Dodecanoyl-[acyl-carrier protein]. Dodecanoyl-[acyl-carrier protein] + NAD+ <=> trans-Dodec-2-enoyl-[acp] + NADH + H+ (R04724, EC 1.3.1.9). Catalysed by enoyl-[acyl-carrier protein] reductase II: fabK.
21) Dodecanoyl-[acyl-carrier protein] + Malonyl-[acyl-carrier protein] => 3-Oxotetradecanoyl-[acp]. Dodecanoyl-[acyl-carrier protein] + Malonyl-[acyl-carrier protein] <=> 3-Oxotetradecanoyl-[acp] + CO2 + Acyl-carrier protein (R04726, EC 2.3.1.179). Catalysed by 3-oxoacyl-[acyl-carrier-protein] synthase II: fabF.
22) 3-Oxotetradecanoyl-[acp] <=> (3R)-3-Hydroxytetradecanoyl-[acyl-carrier protein]. (3R)-3-Hydroxytetradecanoyl-[acyl-carrier protein] + NADP+ <=> 3-Oxotetradecanoyl-[acp] + NADPH + H+ (R04566, EC 1.1.1.100). Catalysed by 3-oxoacyl-[acyl-carrier protein] reductase: fabG, KQ224_09550.
23) (3R)-3-Hydroxytetradecanoyl-[acyl-carrier protein] <=> trans-Tetradec-2-enoyl-[acp]. (3R)-3-Hydroxytetradecanoyl-[acyl-carrier protein] <=> trans-Tetradec-2-enoyl-[acp] + H2O (R04568, EC 4.2.1.59). Catalysed by 3-hydroxyacyl-[acyl-carrier-protein] dehydratase: fabZ.
24) trans-Tetradec-2-enoyl-[acp] <=> Tetradecanoyl-[acp]. Tetradecanoyl-[acp] + NAD+ <=> trans-Tetradec-2-enoyl-[acp] + NADH + H+ (R04966, EC 1.3.1.9). Catalysed by enoyl-[acyl-carrier protein] reductase II: fabK.
25) Tetradecanoyl-[acp] + Malonyl-[acyl-carrier protein] => 3-Oxohexadecanoyl-[acp]. Tetradecanoyl-[acp] + Malonyl-[acyl-carrier protein] <=> 3-Oxohexadecanoyl-[acp] + CO2 + Acyl-carrier protein (R04968, EC 2.3.1.179). Catalysed by 3-oxoacyl-[acyl-carrier-protein] synthase II: fabF.
26) 3-Oxohexadecanoyl-[acp] <=> (3R)-3-Hydroxypalmitoyl-[acyl-carrier protein]. (3R)-3-Hydroxypalmitoyl-[acyl-carrier protein] + NADP+ <=> 3-Oxohexadecanoyl-[acp] + NADPH + H+ (R04543, EC 1.1.1.100). Catalysed by 3-oxoacyl-[acyl-carrier protein] reductase: fabG, KQ224_09550.
27) (3R)-3-Hydroxypalmitoyl-[acyl-carrier protein] <=> trans-Hexadec-2-enoyl-[acp]. (3R)-3-Hydroxypalmitoyl-[acyl-carrier protein] <=> trans-Hexadec-2-enoyl-[acp] + H2O (R04544, EC 4.2.1.59). Catalysed by 3-hydroxyacyl-[acyl-carrier-protein] dehydratase: fabZ.
28) trans-Hexadec-2-enoyl-[acp] <=> Hexadecanoyl-[acp]. Hexadecanoyl-[acp] + NAD+ <=> trans-Hexadec-2-enoyl-[acp] + NADH + H+ (R04969, EC 1.3.1.9). Catalysed by enoyl-[acyl-carrier protein] reductase II: fabK.

Reaction sequence 2 (genes listed for only part of it)
1) Acetyl-CoA <=> Malonyl-CoA. ATP + Acetyl-CoA + HCO3- <=> ADP + Orthophosphate + Malonyl-CoA (R00742, EC 6.4.1.2). Catalysed by acetyl-CoA carboxylase, biotin carboxylase subunit: KQ224_04275; acetyl-CoA carboxylase carboxyl transferase subunit alpha: KQ224_04265; acetyl-CoA carboxylase carboxyl transferase subunit beta: accD (KQ224_04270); acetyl-CoA carboxylase biotin carboxyl carrier protein: accB (KQ224_04285).
2) Malonyl-CoA => Malonyl-[acyl-carrier protein]. Malonyl-CoA + Acyl-carrier protein <=> CoA + Malonyl-[acyl-carrier protein] (R01626, EC 2.3.1.39). Catalysed by [acyl-carrier-protein] S-malonyltransferase: fabD (KQ224_04300).
3) From the substrate of step 1: Acetyl-CoA => Acetyl-[acyl-carrier protein]. Reaction R01624. No gene is listed for this step.
4) Acetyl-[acyl-carrier protein] + Malonyl-[acyl-carrier protein] => Acetoacetyl-[acp]. Reaction R04355 (fabF), as in step 1 of reaction sequence 1.
- Alternative to steps 3-4: Acetyl-CoA + Malonyl-[acyl-carrier protein] => Acetoacetyl-[acp]. Acetyl-CoA + Malonyl-[acyl-carrier protein] <=> Acetoacetyl-[acp] + CoA + CO2 (R10707, EC 2.3.1.180). Catalysed by 3-oxoacyl-[acyl-carrier-protein] synthase III: KQ224_04315.

Further reactions
- Acyl-[acyl-carrier protein] + Malonyl-[acyl-carrier protein] => 3-Oxoacyl-[acyl-carrier protein]. Acyl-[acyl-carrier protein] + Malonyl-[acyl-carrier protein] <=> 3-Oxoacyl-[acyl-carrier protein] + CO2 + Acyl-carrier protein (R02768, EC 2.3.1.179). Catalysed by 3-oxoacyl-[acyl-carrier-protein] synthase II: fabF.
- 3-Oxoacyl-[acyl-carrier protein] <=> (3R)-3-Hydroxyacyl-[acyl-carrier protein]. (3R)-3-Hydroxyacyl-[acyl-carrier protein] + NADP+ <=> 3-Oxoacyl-[acyl-carrier protein] + NADPH + H+ (R02767, EC 1.1.1.100). Catalysed by 3-oxoacyl-[acyl-carrier protein] reductase: fabG, KQ224_09550.
- (3R)-3-Hydroxyacyl-[acyl-carrier protein] <=> trans-2,3-Dehydroacyl-[acyl-carrier protein]. (3R)-3-Hydroxyacyl-[acyl-carrier protein] <=> trans-2,3-Dehydroacyl-[acyl-carrier protein] + H2O (R10208, EC 4.2.1.59). Catalysed by 3-hydroxyacyl-[acyl-carrier-protein] dehydratase: fabZ.
- trans-2,3-Dehydroacyl-[acyl-carrier protein] <=> Acyl-[acyl-carrier protein]. Acyl-[acyl-carrier protein] + NAD+ <=> trans-2,3-Dehydroacyl-[acyl-carrier protein] + NADH + H+ (R01403, EC 1.3.1.9). Catalysed by enoyl-[acyl-carrier protein] reductase II: fabK.
- Hexadecanoyl-[acp] + Malonyl-[acyl-carrier protein] => 3-Oxostearoyl-[acp]. Hexadecanoyl-[acp] + Malonyl-[acyl-carrier protein] <=> 3-Oxostearoyl-[acp] + Acyl-carrier protein + CO2 (R07762, EC 2.3.1.179). Catalysed by 3-oxoacyl-[acyl-carrier-protein] synthase II: fabF.
- 3-Oxostearoyl-[acp] <=> (3R)-3-Hydroxyoctadecanoyl-[acyl-carrier protein]. 3-Oxostearoyl-[acp] + NADPH + H+ <=> (3R)-3-Hydroxyoctadecanoyl-[acyl-carrier protein] + NADP+ (R07763, EC 1.1.1.100). Catalysed by 3-oxoacyl-[acyl-carrier protein] reductase: fabG, KQ224_09550.
- (3R)-3-Hydroxyoctadecanoyl-[acyl-carrier protein] <=> (2E)-Octadecenoyl-[acp]. (3R)-3-Hydroxyoctadecanoyl-[acyl-carrier protein] <=> (2E)-Octadecenoyl-[acp] + H2O (R07764, EC 2.3.1.-, 4.2.1.-). Catalysed by 3-hydroxyacyl-[acyl-carrier-protein] dehydratase: fabZ.
- (2E)-Octadecenoyl-[acp] <=> Octadecanoyl-[acyl-carrier protein]. (2E)-Octadecenoyl-[acp] + NADH + H+ <=> Octadecanoyl-[acyl-carrier protein] + NAD+ (R07765, EC 1.3.1.9). Catalysed by enoyl-[acyl-carrier protein] reductase II: fabK.
- trans-Dec-2-enoyl-[acp] <=> cis-Dec-3-enoyl-[acp] (R07639, EC 5.3.3.14). Catalysed by trans-2-decenoyl-[acyl-carrier protein] isomerase: KQ224_04325.

Other genes on the map
- KQ224_04310: acyl carrier protein [K02078]
- KQ224_06560: acyl carrier protein [K02078]

Compounds on the reference map, across all species
Acetyl-CoA; Malonyl-CoA; Palmitoyl-CoA; Acyl-[acyl-carrier protein]; Acyl-carrier protein; Hexadecanoic acid; Malonate; Long-chain fatty acid; 3-Oxoacyl-[acyl-carrier protein]; trans-2,3-Dehydroacyl-[acyl-carrier protein]; (9Z)-Octadecenoic acid; Oleoyl-[acyl-carrier protein]; Malonyl-[acyl-carrier protein]; (3R)-3-Hydroxyacyl-[acyl-carrier protein]; Octadecanoic acid; Decanoic acid; Dodecanoic acid; Long-chain acyl-CoA; Acetyl-[acyl-carrier protein]; Octadecanoyl-[acyl-carrier protein]; cis-Dec-3-enoyl-[acp]; But-2-enoyl-[acyl-carrier protein]; (3R)-3-Hydroxybutanoyl-[acyl-carrier protein]; (3R)-3-Hydroxydecanoyl-[acyl-carrier protein]; (3R)-3-Hydroxyoctanoyl-[acyl-carrier protein]; (3R)-3-Hydroxypalmitoyl-[acyl-carrier protein]; (3R)-3-Hydroxytetradecanoyl-[acyl-carrier protein]; Dodecanoyl-[acyl-carrier protein]; Acetoacetyl-[acp]; Butyryl-[acp]; 3-Oxohexanoyl-[acp]; (3R)-3-Hydroxyhexanoyl-[acyl-carrier protein]; trans-Hex-2-enoyl-[acp]; Hexanoyl-[acp]; 3-Oxooctanoyl-[acp]; trans-Oct-2-enoyl-[acp]; Octanoyl-[acp]; 3-Oxodecanoyl-[acp]; trans-Dec-2-enoyl-[acp]; Decanoyl-[acp]; 3-Oxododecanoyl-[acp]; (3R)-3-Hydroxydodecanoyl-[acyl-carrier protein]; trans-Dodec-2-enoyl-[acp]; 3-Oxotetradecanoyl-[acp]; trans-Tetradec-2-enoyl-[acp]; Tetradecanoyl-[acp]; 3-Oxohexadecanoyl-[acp]; trans-Hexadec-2-enoyl-[acp]; Hexadecanoyl-[acp]; Octanoic acid; Tetradecanoic acid; (9Z)-Hexadecenoic acid; 3-Oxostearoyl-[acp]; (3R)-3-Hydroxyoctadecanoyl-[acyl-carrier protein]; (2E)-Octadecenoyl-[acp]; Hexadecenoyl-[acyl-carrier protein]; Long-chain acyl-[acyl-carrier protein]; n-7 Unsaturated acyl-[acyl-carrier protein]

This pathway is Fatty acid biosynthesis - Streptococcus parasuis.
KEGG pathway spab00061
Class: Metabolism > Lipid metabolism

Modules complete in this genome
- Fatty acid biosynthesis, initiation (M00082)
- Fatty acid biosynthesis, elongation (M00083)

Related pathways
- Citrate cycle (TCA cycle); Fatty acid degradation; Glycerolipid metabolism; Glycerophospholipid metabolism; Pyruvate metabolism; Lipoic acid metabolism
